MapMan bin: Lipid metabolism > glycerolipid biosynthesis > phosphatidylethanolamine > mitochondrial phosphatidylserine decarboxylation pathway > phosphatidylserine-transfer-dependent route > UPS2-Mdm35 phospholipid transfer complex > component UPS2
Species: Erigeron canadensis
Database: MapMan bin assignment (PLAZA 5.0)
Identifier: 5.2.4.3.1.1.1
Parent bin: Lipid metabolism > glycerolipid biosynthesis > phosphatidylethanolamine > mitochondrial phosphatidylserine decarboxylation pathway > phosphatidylserine-transfer-dependent route > UPS2-Mdm35 phospholipid transfer complex

Genes assigned to this bin (1):
- ECA238G1591
